Thioredoxin Pathway (SMP0355965)

Organism: Paraprevotella clara YIT 11840
Category: Metabolite Pathway / Metabolic
Propagated by homology from SMP0002094

Summary
Thioredoxins are a class of proteins that are used in redox reactions, and are found in all living organisms. In humans, they respond to reactive oxygen species, while in plants they are important for growth, photosynthesis, flowering and seed formation. In E. coli, thioredoxins catalyze a number of redox reactions, and are important in stress response, as well as other functions. In this pathway, oxidized thioredoxin is reduced by thioredoxin reductase, in order to form reduced thioredoxin. This reaction also uses NADPH as a cofactor. Reduced thioredoxin then, as part of a redox reaction, acts as the oxidizing agent and converts an oxidized electron acceptor into a reduced electron acceptor. This then produces oxidized thioredoxin, which can be further reduced and reused in other redox reactions.

Proteins
Thioredoxin reductase

Genes in the diagram
HMPREF9441_02462

Compounds and other labels in the diagram
Hydrogen Ion; NADP; NADPH; oxidized electron acceptor; oxidized thioredoxin ; reduced electron acceptor; reduced thioredoxin

Reactions among these elements
1. reduced thioredoxin + oxidized electron acceptor => oxidized thioredoxin  + reduced electron acceptor
2. oxidized thioredoxin  + NADPH + Hydrogen Ion => reduced thioredoxin + NADP; catalyst: thioredoxin reductase